Protein homeostasis > ubiquitin-proteasome system > ubiquitin-fold protein conjugation
Marchantia polymorpha, MapMan bin assignment (MapMan store resource 538)

Identifier: 19.2.2
Parent bin: Protein homeostasis > ubiquitin-proteasome system
Child terms with annotated genes: Protein homeostasis > ubiquitin-proteasome system > ubiquitin-fold protein conjugation > ubiquitin conjugation (ubiquitylation) (101); Protein homeostasis > ubiquitin-proteasome system > ubiquitin-fold protein conjugation > SUMO conjugation (sumoylation) (9); Protein homeostasis > ubiquitin-proteasome system > ubiquitin-fold protein conjugation > RUB/NEDD8 conjugation (neddylation) (5); Protein homeostasis > ubiquitin-proteasome system > ubiquitin-fold protein conjugation > HUB conjugation (2); Protein homeostasis > ubiquitin-proteasome system > ubiquitin-fold protein conjugation > MUB conjugation (4); Protein homeostasis > ubiquitin-proteasome system > ubiquitin-fold protein conjugation > UFM conjugation (5); Protein homeostasis > ubiquitin-proteasome system > ubiquitin-fold protein conjugation > URM conjugation (1); Protein homeostasis > ubiquitin-proteasome system > ubiquitin-fold protein conjugation > Cullin-based ubiquitylation complexes (49)

Protein homeostasis > ubiquitin-proteasome system > ubiquitin-fold protein conjugation > ubiquitin conjugation (ubiquitylation) (101):
mapoly0001s0138, mapoly0001s0307, mapoly0001s0486, mapoly0002s0144, mapoly0002s0161, mapoly0002s0200, mapoly0002s0227, mapoly0003s0114, mapoly0003s0116, mapoly0003s0292, mapoly0004s0029, mapoly0004s0157, mapoly0006s0136, mapoly0006s0194, mapoly0007s0036, mapoly0007s0290, mapoly0008s0036, mapoly0008s0153, mapoly0009s0167, mapoly0010s0070, mapoly0011s0187, mapoly0014s0075, mapoly0014s0078, mapoly0018s0021, mapoly0021s0025,
mapoly0021s0064, mapoly0021s0149, mapoly0023s0151, mapoly0024s0072, mapoly0028s0067, mapoly0028s0069, mapoly0028s0070, mapoly0030s0130, mapoly0031s0068, mapoly0034s0121, mapoly0035s0133, mapoly0036s0010, mapoly0036s0132, mapoly0037s0024, mapoly0039s0011, mapoly0041s0074, mapoly0042s0028, mapoly0044s0014, mapoly0046s0020, mapoly0046s0024, mapoly0057s0068, mapoly0058s0100, mapoly0059s0051, mapoly0061s0046, mapoly0062s0003,
mapoly0063s0084, mapoly0064s0045, mapoly0064s0092, mapoly0065s0003, mapoly0065s0060, mapoly0067s0019, mapoly0073s0013, mapoly0074s0071, mapoly0077s0013, mapoly0079s0072, mapoly0080s0025, mapoly0080s0026, mapoly0082s0047, mapoly0088s0076, mapoly0090s0059, mapoly0092s0051, mapoly0093s0076, mapoly0094s0010, mapoly0103s0047, mapoly0106s0017, mapoly0106s0038, mapoly0111s0008, mapoly0111s0022, mapoly0115s0013, mapoly0115s0019,
mapoly0117s0002, mapoly0117s0025, mapoly0118s0020, mapoly0119s0054, mapoly0124s0022, mapoly0127s0049, mapoly0139s0018, mapoly0140s0005, mapoly0141s0003, mapoly0146s0008, mapoly0148s0003, mapoly0148s0018, mapoly0149s0027, mapoly0151s0032, mapoly0151s0035, mapoly0160s0017, mapoly0161s0018, mapoly0170s0034, mapoly0170s0038, mapoly0187s0012, mapoly0252s0001, mapoly0259s0001, mapoly3064s0001, mapolyy_a0004, mapolyy_a0053,
mapolyy_b0002

Protein homeostasis > ubiquitin-proteasome system > ubiquitin-fold protein conjugation > SUMO conjugation (sumoylation) (9):
mapoly0002s0236, mapoly0015s0126, mapoly0031s0114, mapoly0059s0079, mapoly0060s0062, mapoly0066s0041, mapoly0066s0083, mapoly0096s0048, mapoly0163s0010

Protein homeostasis > ubiquitin-proteasome system > ubiquitin-fold protein conjugation > RUB/NEDD8 conjugation (neddylation) (5):
mapoly0032s0081, mapoly0112s0013, mapoly0005s0094, mapoly0065s0055, mapoly0122s0005

Protein homeostasis > ubiquitin-proteasome system > ubiquitin-fold protein conjugation > HUB conjugation (2):
mapoly0065s0096, mapoly0159s0011

Protein homeostasis > ubiquitin-proteasome system > ubiquitin-fold protein conjugation > MUB conjugation (4):
mapoly0070s0081, mapoly0074s0046, mapoly0106s0019, mapoly0140s0024

Protein homeostasis > ubiquitin-proteasome system > ubiquitin-fold protein conjugation > UFM conjugation (5):
- mapoly0013s0107
- mapoly0114s0022
- mapoly0081s0039
- mapoly0009s0069
- mapoly0007s0143

Protein homeostasis > ubiquitin-proteasome system > ubiquitin-fold protein conjugation > URM conjugation (1):
mapoly0004s0131

Protein homeostasis > ubiquitin-proteasome system > ubiquitin-fold protein conjugation > Cullin-based ubiquitylation complexes (49):
mapoly0001s0353 mapoly0003s0037 mapoly0004s0051 mapoly0005s0095 mapoly0005s0266 mapoly0006s0066 mapoly0006s0173 mapoly0007s0013 mapoly0008s0154 mapoly0008s0157 mapoly0010s0090 mapoly0010s0173 mapoly0011s0201 mapoly0012s0104 mapoly0013s0075 mapoly0013s0077 mapoly0014s0053 mapoly0019s0159 mapoly0020s0160 mapoly0021s0088 mapoly0026s0081 mapoly0029s0003 mapoly0034s0106 mapoly0037s0051 mapoly0037s0107
mapoly0038s0100 mapoly0043s0127 mapoly0044s0131 mapoly0051s0064 mapoly0051s0067 mapoly0054s0064 mapoly0058s0118 mapoly0058s0120 mapoly0064s0101 mapoly0074s0046 mapoly0086s0017 mapoly0086s0036 mapoly0088s0080 mapoly0100s0059 mapoly0112s0013 mapoly0113s0005 mapoly0115s0056 mapoly0116s0006 mapoly0133s0039 mapoly0136s0015 mapoly0137s0025 mapoly0142s0022 mapoly0143s0030 mapoly0151s0012
